Organism: Beta vulgaris subsp. vulgaris
Source: MapMan bin assignment (MapMan store resource 534)

P-coumaroyl-CoA biosynthesis (10):
bv3_049860_psyj, bv3_059540_yriq, bv3_068600_rzac, bv3_068610_iiyf, bv8_198680_pggz, bv9_220490_qkoy, bv7_175810_xpad, bv8_194720_ktpf, bv7_161880_rxjj, bv4_071280_wxaf

Flavonoid biosynthesis (48):
bv6_140440_rwdj, bv9_224280_wrdn, bv1_018750_wmqt, bv8_183910_sjpm, bv8_183770_ezfz, bv6_136690_fscn, bv2_036880_ugrg, bv9_203150_oifo, bv1_018770_zsda, bv6_148540_kkkj, bv1_016260_osqw, bv8_183870_dzpu, bv3_050970_mqsu, bv8_183840_ygjh, bv4_074550_yxcm, bv6_140060_stjc, bv_000900_iwkj, bv1_016220_esny, bv3_050010_rzzx, bv9_210980_izsj, bv1_016280_yykw, bv5_127140_aqog, bv6_151690_pgae, bv5_101480_imzu, bv1_012740_mcix,
bv2_042450_ykre, bv9_224290_aryh, bv1_018740_qrnh, bv9_224260_paaa, bv8_183810_zcfp, bv8_202170_qmjz, bv8_201960_mifq, bv1_000190_ckiq, bv8_183850_oohj, bv1_007170_shyy, bv7_178220_dkoc, bv9_204130_odxp, bv2_036940_hhmn, bv8_183760_kezf, bv6_136680_juie, bv6_130650_qoxn, bv6_136670_zqxa, bv7_167140_uxow, bv1_018760_ejxc, bv1_016270_egcp, bv6_152260_oprd, bv5_126130_mayi, bv9_224300_ttcr

Lignan biosynthesis (3):
bv5_099640_mxeq, bv5_107720_oxnj, bv7_169060_hrui

MapMan bin: Secondary metabolism > phenolics
Identifier: 9.2
Parent bin: Secondary metabolism
Child terms with annotated genes: Secondary metabolism > phenolics > p-coumaroyl-CoA biosynthesis (10); Secondary metabolism > phenolics > flavonoid biosynthesis (48); Secondary metabolism > phenolics > lignan biosynthesis (3)
